D-Amino acid metabolism - Penaeus vannamei (Pacific white shrimp)
KEGG pathway pvm00470
Organism: Penaeus vannamei (Pacific white shrimp) (Eukaryotes > Animals > other Arthropods > Crustaceans)
Projected from a reference pathway through KEGG orthologs, so not all of it need apply to this organism.
Class: Metabolism > Metabolism of other amino acids

[Reactions]
cis-4-Hydroxy-D-proline => 1-Pyrroline-4-hydroxy-2-carboxylate. cis-4-Hydroxy-D-proline + Oxygen <=> 1-Pyrroline-4-hydroxy-2-carboxylate + Hydrogen peroxide (R04221, EC 1.4.3.3). Catalysed by D-amino-acid oxidase: Daao2 (113821591).
D-Ornithine => 5-Amino-2-oxopentanoic acid. D-Ornithine + H2O + Oxygen <=> 5-Amino-2-oxopentanoic acid + Ammonia + Hydrogen peroxide (R02457, EC 1.4.3.3). Catalysed by D-amino-acid oxidase: Daao2.
D-Arginine => 5-Guanidino-2-oxopentanoate. D-Arginine + H2O + Oxygen <=> 5-Guanidino-2-oxopentanoate + Ammonia + Hydrogen peroxide (R02923, EC 1.4.3.3). Catalysed by D-amino-acid oxidase: Daao2.
L-Alanine <=> D-Alanine (R00401, EC 5.1.1.1). Catalysed by alanine racemase: 113811735.
D-Aspartate => Oxaloacetate. D-Aspartate + H2O + Oxygen <=> Oxaloacetate + Ammonia + Hydrogen peroxide (R00359, EC 1.4.3.1). Catalysed by D-aspartate oxidase: Daao1 (113799947), 113827158.
D-Glutamine => D-Glutamate. D-Glutamine + H2O <=> D-Glutamate + Ammonia (R01579, EC 3.5.1.2). Catalysed by glutaminase: 113818992.
L-Serine <=> D-Serine (R00589, EC 5.1.1.18). Catalysed by serine racemase: 113802153, 113817416.
D-Serine <=> Pyruvate. D-Serine <=> Pyruvate + Ammonia (R00221, EC 4.3.1.18). Catalysed by D-serine ammonia-lyase: 113800848.
D-Proline => 1-Pyrroline-2-carboxylate. D-Proline + Oxygen <=> 1-Pyrroline-2-carboxylate + Hydrogen peroxide (R02894, EC 1.4.3.3). Catalysed by D-amino-acid oxidase: Daao2.
meso-2,6-Diaminoheptanedioate => L-Lysine. meso-2,6-Diaminoheptanedioate <=> L-Lysine + CO2 (R00451, EC 4.1.1.20). Catalysed by diaminopimelate decarboxylase: 113808639.

[Compounds on the reference map, across all species]
Pyruvate; L-Glutamate; 2-Oxoglutarate; Oxaloacetate; Glycine; L-Alanine; L-Lysine; L-Aspartate; L-Arginine; L-Glutamine; L-Serine; L-Methionine; L-Ornithine; L-Phenylalanine; Acetaldehyde; L-Cysteine; D-Alanine; Putrescine; L-Histidine; L-Proline; Phenylpyruvate; L-Threonine; D-Glutamate; D-Aspartate; 5-Aminopentanoate; 2,5-Dioxopentanoate; D-Ornithine; N-Acetyl-L-glutamate; LL-2,6-Diaminoheptanedioate; meso-2,6-Diaminoheptanedioate; UDP-N-acetylmuramoyl-L-alanyl-D-glutamate; D-Lysine; D-Serine; D-Proline; D-Arginine; D-Cysteine; D-Glutamine; D-Threonine; D-Methionine; D-Alanyl-D-alanine; 5-Amino-2-oxopentanoic acid; Hydroxyproline; 4-Methylthio-2-oxobutanoic acid; Bacitracin; Cadaverine; D-Lombricine; 5-Oxo-D-proline; D-Phenylalanine; N-Phospho-D-lombricine; 6-Amino-2-oxohexanoate; 2-Amino-4-oxopentanoic acid; cis-4-Hydroxy-D-proline; 1-Pyrroline-2-carboxylate; 5-Guanidino-2-oxopentanoate; 5-D-Glutamyl-D-glutamyl-peptide; (2R,4S)-2,4-Diaminopentanoate; O-D-Alanyl-poly(ribitol phosphate); 1-Pyrroline-4-hydroxy-2-carboxylate; D-Alanyl-alanyl-poly(glycerolphosphate); (2R,5S)-2,5-Diaminohexanoate; N-Acetyl-D-phenylalanine; 2-Amino-5-oxohexanoate; Linatine; 2-Oxo-4-hydroxy-5-aminovalerate; Pyrrole-2-carboxylate; D-Histidine; Staphylopine; (2S)-2-Amino-4-{[(1R)-1-carboxy-2-(1H-imidazol-4-yl)ethyl]amino}butanoate; N-Acetyl-D-glutamate

[Related pathways]
Glycolysis / Gluconeogenesis; Citrate cycle (TCA cycle); Alanine, aspartate and glutamate metabolism; Glycine, serine and threonine metabolism; Cysteine and methionine metabolism; Lysine biosynthesis; Lysine degradation; Arginine and proline metabolism; Histidine metabolism; Phenylalanine metabolism; Pyruvate metabolism
